Gut microbiome atlas model msp_0640: Glycine, serine and threonine metabolism
Organism: unclassified Oscillibacter (metagenomic species pangenome msp_0640)
21 reactions.
The model file names no subsystems; reactions are grouped by the subsystem or pathway that their identifiers have in BiGG, VMH, KEGG or MetaCyc, so a group may be only a fragment of its pathway.

- ATP + L-Aspartate + H+ ⇌ ADP + 4-Phospho-L-aspartate in the cytosol. ATP:L-aspartate 4-phosphotransferase (EC 2.7.2.4), no gene assigned.
- NADP + Phosphate + L-Aspartate4-semialdehyde ⇌ NADPH + 4-Phospho-L-aspartate in the cytosol. L-Aspartate-4-semialdehyde:NADP+ oxidoreductase (phosphorylating) (EC 1.2.1.11), no gene assigned.
- H2O + phosphoserine → Phosphate + L-Serine + H+ in the cytosol. L-O-Phosphoserine phosphohydrolase (EC 3.1.3.3), no gene assigned.
- L-Serine → NH3 + Pyruvate in the cytosol. L-serine ammonia-lyase (EC 4.2.1.13, 4.3.1.15, 4.3.1.17, 4.3.1.19), no gene assigned.
- H2O + Glycine + 5-10-Methylenetetrahydrofolate ⇌ L-Serine + Tetrahydrofolate in the cytosol. 5,10-Methylenetetrahydrofolate:glycine hydroxymethyltransferase (EC 2.1.2.1), no gene assigned.
- L-Serine + Indoleglycerol phosphate → H2O + L-Tryptophan + Glyceraldehyde3-phosphate in the cytosol. L-Serine hydro-lyase (adding indoleglycerol-phosphate) (EC 4.2.1.20), no gene assigned.
- Tetrahydrofolate + S-Aminomethyldihydrolipoylprotein ⇌ NH3 + 5-10-Methylenetetrahydrofolate + Dihydrolipolprotein in the cytosol. S-aminomethyldihydrolipoylprotein:(6S)-tetrahydrofolate (EC 2.1.2.10), no gene assigned.
- NAD + Dihydrolipolprotein ⇌ NADH + H+ + Lipoylprotein in the cytosol. dihydrolipoylprotein:NAD+ oxidoreductase (EC 1.8.1.4), no gene assigned.
- Glycine + H+ + Lipoylprotein → CO2 + S-Aminomethyldihydrolipoylprotein in the cytosol. glycine:lipoylprotein oxidoreductase (decarboxylating and (EC 1.4.4.2), no gene assigned.
- H2O + Cystathionine ⇌ NH3 + L-Cysteine + 2-Oxobutyrate in the cytosol. L-Cystathionine Lysteine-lyase (deaminating) (EC 4.4.1.1), no gene assigned.
- NADH + H+ + Hydroxypyruvate → NAD + Glycerate in the cytosol. D-Glycerate:NADP+ 2-oxidoreductase (EC 1.1.1.26, 1.1.1.29, 1.1.1.81), no gene assigned.
- NADPH + H+ + Hydroxypyruvate → NADP + Glycerate in the cytosol. D-Glycerate:NADP+ 2-oxidoreductase (EC 1.1.1.79, 1.1.1.81), no gene assigned.
- NADH + H+ + L-2-Amino-acetoacetate → NAD + L-Threonine in the cytosol. L-Threonine:NAD+ oxidoreductase (EC 1.1.1.103), no gene assigned.
- L-Threonine → NH3 + 2-Oxobutyrate in the cytosol. L-threonine ammonia-lyase (EC 4.3.1.19), no gene assigned.
- ATP + L-Homoserine → ADP + O-Phospho-L-homoserine in the cytosol. ATP:L-homoserine O-phosphotransferase (EC 2.7.1.39), no gene assigned.
- H2O + O-Phospho-L-homoserine → Phosphate + H+ + L-Threonine in the cytosol. O-Phospho-L-homoserine phospho-lyase (adding water) (EC 4.2.3.1, 4.2.99.2), no gene assigned.
- 2-Oxoglutarate + phosphoserine ⇌ L-Glutamate + 3-Phosphonooxypyruvate in the cytosol. 3-Phosphoserine:2-oxoglutarate aminotransferase (EC 2.6.1.52), no gene assigned.
- 2-Oxoglutarate + Glycine ⇌ L-Glutamate + Glyoxalate in the cytosol. Glycine:2-oxoglutarate aminotransferase (EC 2.6.1.4), no gene assigned.
- NADH + H+ + 3-Phosphonooxypyruvate → NAD + 3-Phosphoglycerate in the cytosol. 3-Phospho-D-glycerate:NAD+ 2-oxidoreductase (EC 1.1.1.95), no gene assigned.
- L-Allothreonine → Glycine + Acetaldehyde in the cytosol. L-Allothreonine acetaldehyde-lyase (EC 4.1.2.5), no gene assigned.
- Glycine + Acetaldehyde → L-Threonine in the cytosol. L-Threonine acetaldehyde-lyase (EC 4.1.2.5), no gene assigned.